Organism: marine gamma proteobacterium HTCC2143. Proteins placed by automatic annotation (unreviewed entries).

Sub-pathway: phosphatidylethanolamine from CDP-diacylglycerol
Step 2 of 2: phosphatidylserine decarboxylase (EC 4.1.1.65). Genes: psd (GP2143_13476, A0Y815)
  a 1,2-diacyl-sn-glycero-3-phospho-L-serine + H(+) = a 1,2-diacyl-sn-glycero-3-phosphoethanolamine + CO2 [RHEA:20828]

Pathway: phosphatidylethanolamine biosynthesis (phospholipid metabolism) in marine gamma proteobacterium HTCC2143.
